MapMan bin: Protein homeostasis > ubiquitin-proteasome system > ubiquitin-fold protein deconjugation > ubiquitin deconjugation > OTU deubiquitinase activities > deubiquitinase (OTU3-4)
Species: Beta vulgaris
Database: MapMan bin assignment (PLAZA 5.0)
Identifier: 19.2.3.1.2.3
Parent bin: Protein homeostasis > ubiquitin-proteasome system > ubiquitin-fold protein deconjugation > ubiquitin deconjugation > OTU deubiquitinase activities

Genes assigned to this bin (4):
EL10Ac5g11533, EL10Ac6g13470, EL10Ac4g08639, EL10Ac3g06981
